Organism: Carica papaya
Source: MapMan bin assignment (PLAZA 5.0)

Genes assigned to this bin (4):
Cpa.g.sc26.278, Cpa.g.sc2.32, Cpa.g.sc49.100, Cpa.g.sc8.174

MapMan bin: RNA processing > ribonuclease activities > RNA-dependent RNase P complex > component RPP25/POP6 or RPP20/POP7
Identifier: 16.6.3.6
Parent bin: RNA processing > ribonuclease activities > RNA-dependent RNase P complex
